phosphopantothenate biosynthesis I

Organism: Populus trichocarpa
Source: PoplarCyc Gramene table (computationally predicted pathway/genome database)

Identifier: PANTO-PWY
Synonyms: vitamin B5 biosynthesis
Pathway class: Phosphopantothenate Biosynthesis
Linked pathways: β-alanine -> β Alanine Biosynthesis; (R)-4'-phosphopantothenate -> coenzyme A biosynthesis; L-valine -> valine biosynthesis; (R)-4'-phosphopantothenate -> coenzyme A biosynthesis; 3-methyl-2-oxobutanoate -> valine biosynthesis
Evidence in the reference record: experimental

Summary (from the reference record of this pathway):
Pantothenate (vitamin B5) is the universal precursor for the synthesis of the 4'-phosphopantetheine moiety of coenzyme A and acyl carrier protein. Only plants and microorganisms can synthesize pantothenate de novo. In contrast to the bacterial biosynthesis of pantothenate (phosphopantothenate biosynthesis I), plant pathways for pantothenate formation are incomplete. Feeding studies in Pisum sativum leaf discs support the existence of a similar biosynthesis pathway of pantothenate via pantoate: when fed with [14C]valine, the radiolabel was incorporated into α-oxoisovalerate, oxopantoate and pantoate. A number of enzymes involved in pantothenate biosynthesis have recently been studied in Arabidopsis through complementation experiments using E.coli pantothenate biosynthetic mutants [PMID 14675432]. The origin of plant β-alanine is uncertain but appears to be different from that of bacteria which synthesize it from L-aspartate. Instead plants seem to produce β-alanine from a variety of other sources, like polyamines, uracil and propionate (see β-alanine biosynthesis II).

Reaction steps:
1. a 5,10-methylenetetrahydrofolate + 3-methyl-2-oxobutanoate + H2O => 2-dehydropantoate + a tetrahydrofolate (EC 2.1.2.11; 3-CH3-2-OXOBUTANOATE-OH-CH3-XFER-RXN)
   enzyme: 3-methyl-2-oxobutanoate hydroxymethyltransferase, encoded by GDPS-45528
2. 2-dehydropantoate + NADPH + H+ => (R)-pantoate + NADP+ (EC 1.1.1.169; 2-DEHYDROPANTOATE-REDUCT-RXN)
   no enzyme is linked to this step in the database
3. β-alanine + (R)-pantoate + ATP => H+ + (R)-pantothenate + diphosphate + AMP (EC 6.3.2.1; PANTOATE-BETA-ALANINE-LIG-RXN)
   enzyme: pantoate-β-alanine ligase, encoded by GDPS-51404
4. (R)-pantothenate + ATP => H+ + (R)-4'-phosphopantothenate + ADP (EC 2.7.1.33; PANTOTHENATE-KIN-RXN)
   enzyme: pantothenate kinase, encoded by GDPS-49816, GDPS-45742, GDPS-49815, GDPS-53332, GDPS-53018, GDPS-49745, GDPS-45536, GDPS-45537

Genes (10): GDPS-45528, GDPS-51404, GDPS-49816, GDPS-45742, GDPS-49815, GDPS-53332, GDPS-53018, GDPS-49745, GDPS-45536, GDPS-45537
